A KEGG organism pathway
Organism: Alligator mississippiensis (American alligator) (Eukaryotes > Animals > Reptiles > Crocodylia)
Projected from a reference pathway through KEGG orthologs, so not all of it need apply to this organism.

Reaction sequence 1
1. L-Ornithine <=> L-Glutamate 5-semialdehyde. L-Ornithine + 2-Oxoglutarate <=> L-Glutamate 5-semialdehyde + L-Glutamate (R00667, EC 2.6.1.13). Catalysed by ornithine--oxo-acid transaminase: OAT (102575588).
2. L-Glutamate 5-semialdehyde <=> (S)-1-Pyrroline-5-carboxylate. L-Glutamate 5-semialdehyde <=> (S)-1-Pyrroline-5-carboxylate + H2O (R03314). Non-enzymatic.
3. (S)-1-Pyrroline-5-carboxylate <=> L-Proline. L-Proline + NAD+ <=> (S)-1-Pyrroline-5-carboxylate + NADH + H+ (R01248, EC 1.5.1.2). Catalysed by pyrroline-5-carboxylate reductase: PYCR1 (102570652), PYCR3 (102574384). Alternatively: L-Proline + NADP+ <=> (S)-1-Pyrroline-5-carboxylate + NADPH + H+ (R01251, EC 1.5.1.2). Catalysed by pyrroline-5-carboxylate reductase: PYCR1, PYCR3.
4. L-Proline => (S)-1-Pyrroline-5-carboxylate. L-Proline + Quinone <=> (S)-1-Pyrroline-5-carboxylate + Hydroquinone (R01253, EC 1.5.5.2). Catalysed by proline dehydrogenase: PRODH (102560967).

Reaction sequence 2
1. L-Arginine <=> Guanidinoacetate. L-Arginine + Glycine <=> L-Ornithine + Guanidinoacetate (R00565, EC 2.1.4.1). Catalysed by glycine amidinotransferase: GATM (102568516).
2. Guanidinoacetate => Creatine. S-Adenosyl-L-methionine + Guanidinoacetate <=> S-Adenosyl-L-homocysteine + Creatine (R01883, EC 2.1.1.2). Catalysed by guanidinoacetate N-methyltransferase: GAMT (102571343).
3. Creatine => Phosphocreatine. ATP + Creatine <=> ADP + Phosphocreatine (R01881, EC 2.7.3.2). Catalysed by creatine kinase: CKB (102561514), CKMT1B (102570575), CKMT2 (102571608); creatine kinase M-type: CKM (102567141).
4. Phosphocreatine => Creatinine. Phosphocreatine <=> Creatinine + Orthophosphate (R07420). Non-enzymatic.

Reaction sequence 3
1. L-Arginine => L-Ornithine. L-Arginine + H2O <=> L-Ornithine + Urea (R00551, EC 3.5.3.1). Catalysed by arginase: ARG1 (102569839), ARG2 (102570250).
2. L-Ornithine => Putrescine. L-Ornithine <=> Putrescine + CO2 (R00670, EC 4.1.1.17). Catalysed by ornithine decarboxylase: ODC1 (102561202).

Reaction sequence 4 (genes listed for only part of it)
1. L-Arginine => Agmatine. L-Arginine <=> Agmatine + CO2 (R00566, EC 4.1.1.19). Catalysed by arginine decarboxylase: AZIN2 (102564364).
2. Agmatine => Putrescine. Reaction R01157. No gene is listed for this step.
3. New starting compound: S-Adenosyl-L-methionine => S-Adenosylmethioninamine. S-Adenosyl-L-methionine + H+ <=> S-Adenosylmethioninamine + CO2 (R00178, EC 4.1.1.50). Catalysed by S-adenosylmethionine decarboxylase: AMD1 (102561836).
4. S-Adenosylmethioninamine + Putrescine => Spermidine. S-Adenosylmethioninamine + Putrescine <=> 5'-Methylthioadenosine + Spermidine (R01920, EC 2.5.1.16). Catalysed by spermidine synthase: SRM (102574803).

Reaction sequence 5 (genes listed for only part of it)
1. Putrescine => N-Acetylputrescine. Reaction R01156. No gene is listed for this step.
2. N-Acetylputrescine => N4-Acetylaminobutanal. N-Acetylputrescine + H2O + Oxygen <=> N4-Acetylaminobutanal + Ammonia + Hydrogen peroxide (R04025, EC 1.4.3.4). Catalysed by monoamine oxidase: MAOA (102561407), MAOB (102561639).
3. N4-Acetylaminobutanal => 4-Acetamidobutanoate. N4-Acetylaminobutanal + NAD+ + H2O <=> 4-Acetamidobutanoate + NADH + H+ (R05050, EC 1.2.1.3). Catalysed by aldehyde dehydrogenase (NAD+): ALDH3A2 (102567377), ALDH16A1 (102575096), ALDH2 (106736721); aldehyde dehydrogenase family 9 member A1: ALDH9A1 (102576324); aldehyde dehydrogenase family 7 member A1: ALDH7A1 (102563610).
4. 4-Acetamidobutanoate => 4-Aminobutanoate. Reaction R01987. No gene is listed for this step.

Further reactions
  L-Glutamate 5-semialdehyde => L-Glutamate. L-Glutamate 5-semialdehyde + NADP+ + H2O <=> L-Glutamate + NADPH + H+ (R13148, EC 1.2.1.88). Catalysed by 1-pyrroline-5-carboxylate dehydrogenase: ALDH4A1 (102557781).
  L-Arginine => N(omega)-Hydroxyarginine. L-Arginine + Oxygen + NADPH + H+ <=> N(omega)-Hydroxyarginine + NADP+ + H2O (R00558, EC 1.14.13.39). Catalysed by nitric-oxide synthase, brain: NOS1 (102561243); nitric-oxide synthase, inducible: NOS2 (106737013); nitric-oxide synthase, endothelial: NOS3 (102575253).
  N(omega)-Hydroxyarginine => Nitric oxide. NADPH + 2 N(omega)-Hydroxyarginine + 2 Oxygen + H+ <=> NADP+ + 2 Nitric oxide + 2 L-Citrulline + 2 H2O (R00111, EC 1.14.13.39). Catalysed by nitric-oxide synthase, brain: NOS1; nitric-oxide synthase, inducible: NOS2; nitric-oxide synthase, endothelial: NOS3.
  4-Guanidinobutanoate <=> 4-Aminobutanoate. 4-Guanidinobutanoate + H2O <=> 4-Aminobutanoate + Urea (R01990, EC 3.5.3.7). Catalysed by taurocyamine/4-guanidinobutanoate/3-guanidinopropanoate hydrolase: AGMAT (102575143).
  4-Aminobutanoate => 4-Guanidinobutanoate. L-Arginine + 4-Aminobutanoate <=> L-Ornithine + 4-Guanidinobutanoate (R01989, EC 2.1.4.1). Catalysed by glycine amidinotransferase: GATM.
  4-Aminobutanoate <=> Homocarnosine. ATP + L-Histidine + 4-Aminobutanoate <=> ADP + Orthophosphate + Homocarnosine (R01991, EC 6.3.2.11). Catalysed by carnosine synthase: CARNS1 (102565182).
  4-Aminobutanoate => Homocarnosine. Homocarnosine + H2O <=> 4-Aminobutanoate + L-Histidine (R01992, EC 3.4.13.18, 3.4.13.20). Catalysed by beta-Ala-His dipeptidase: CNDP1 (106737110); cytosolic nonspecific dipeptidase: 102560010, CNDP2 (102563504).
  Putrescine => 4-Aminobutyraldehyde. Putrescine + Oxygen + H2O <=> 4-Aminobutyraldehyde + Ammonia + Hydrogen peroxide (R01151, EC 1.4.3.22). Catalysed by diamine oxidase: AOC1 (102569229).
  4-Aminobutyraldehyde => 4-Aminobutanoate. 4-Aminobutyraldehyde + NADP+ + H2O <=> 4-Aminobutanoate + NADPH + H+ (R01986, EC 1.2.1.3). Catalysed by aldehyde dehydrogenase (NAD+): ALDH3A2, ALDH16A1, ALDH2; aldehyde dehydrogenase family 9 member A1: ALDH9A1; aldehyde dehydrogenase family 7 member A1: ALDH7A1.
  4-Aminobutyraldehyde => 4-Aminobutanoate. 4-Aminobutyraldehyde + NAD+ + H2O <=> 4-Aminobutanoate + NADH + H+ (R02549, EC 1.2.1.3). Catalysed by aldehyde dehydrogenase (NAD+): ALDH3A2, ALDH16A1, ALDH2; aldehyde dehydrogenase family 9 member A1: ALDH9A1; aldehyde dehydrogenase family 7 member A1: ALDH7A1.
  S-Adenosylmethioninamine + Spermidine => Spermine. S-Adenosylmethioninamine + Spermidine <=> 5'-Methylthioadenosine + Spermine (R02869, EC 2.5.1.22). Catalysed by spermine synthase: SMS (102559699).
  Spermine => Spermidine. Spermine + Oxygen + H2O <=> Spermidine + 3-Aminopropanal + Hydrogen peroxide (R09076, EC 1.5.3.16). Catalysed by spermine oxidase: SMOX (102561876).
  L-Glutamate 5-semialdehyde => L-Glutamate. L-Glutamate 5-semialdehyde + NAD+ + H2O <=> L-Glutamate + NADH + H+ (R00245, EC 1.2.1.88). Catalysed by 1-pyrroline-5-carboxylate dehydrogenase: ALDH4A1.
  (S)-1-Pyrroline-5-carboxylate => L-Glutamate. (S)-1-Pyrroline-5-carboxylate + NAD+ + 2 H2O <=> L-Glutamate + NADH + H+ (R00707, EC 1.2.1.88). Catalysed by 1-pyrroline-5-carboxylate dehydrogenase: ALDH4A1.
  L-Proline => Hydroxyproline. L-Proline + 2-Oxoglutarate + Oxygen <=> Hydroxyproline + Succinate + CO2 (R01252, EC 1.14.11.2). Catalysed by prolyl 4-hydroxylase: P4HA2 (102557660), P4HA3 (102569283), P4HA1 (106736856).
  Hydroxyproline => L-1-Pyrroline-3-hydroxy-5-carboxylate. Hydroxyproline + Quinone <=> L-1-Pyrroline-3-hydroxy-5-carboxylate + Hydroquinone (R03295, EC 1.5.5.3). Catalysed by hydroxyproline dehydrogenase: PRODH2 (102567357).
  L-1-Pyrroline-3-hydroxy-5-carboxylate => Hydroxyproline. Hydroxyproline + NAD+ <=> L-1-Pyrroline-3-hydroxy-5-carboxylate + NADH + H+ (R03291, EC 1.5.1.2). Catalysed by pyrroline-5-carboxylate reductase: PYCR1, PYCR3.
  L-1-Pyrroline-3-hydroxy-5-carboxylate => Hydroxyproline. Hydroxyproline + NADP+ <=> L-1-Pyrroline-3-hydroxy-5-carboxylate + NADPH + H+ (R03293, EC 1.5.1.2). Catalysed by pyrroline-5-carboxylate reductase: PYCR1, PYCR3.
  L-4-Hydroxyglutamate semialdehyde => L-erythro-4-Hydroxyglutamate. L-erythro-4-Hydroxyglutamate + NADH + H+ <=> L-4-Hydroxyglutamate semialdehyde + NAD+ + H2O (R05051, EC 1.2.1.88). Catalysed by 1-pyrroline-5-carboxylate dehydrogenase: ALDH4A1.
  L-erythro-4-Hydroxyglutamate => (4R)-4-Hydroxy-2-oxoglutarate. L-erythro-4-Hydroxyglutamate + 2-Oxoglutarate <=> (4R)-4-Hydroxy-2-oxoglutarate + L-Glutamate (R05052, EC 2.6.1.1). Catalysed by aspartate aminotransferase, cytoplasmic: GOT1 (102566110), GOT1L1 (102574829); aspartate aminotransferase, mitochondrial: GOT2 (102567555).
  (4R)-4-Hydroxy-2-oxoglutarate => Glyoxylate + Pyruvate. (4R)-4-Hydroxy-2-oxoglutarate <=> Pyruvate + Glyoxylate (R00471, EC 4.1.3.16). Catalysed by 4-hydroxy-2-oxoglutarate aldolase: HOGA1 (102563093).
  L-1-Pyrroline-3-hydroxy-5-carboxylate => L-erythro-4-Hydroxyglutamate. L-1-Pyrroline-3-hydroxy-5-carboxylate + NAD+ + 2 H2O <=> L-erythro-4-Hydroxyglutamate + NADH + H+ (R04444, EC 1.2.1.88). Catalysed by 1-pyrroline-5-carboxylate dehydrogenase: ALDH4A1.
  L-1-Pyrroline-3-hydroxy-5-carboxylate => L-erythro-4-Hydroxyglutamate. L-1-Pyrroline-3-hydroxy-5-carboxylate + NADP+ + 2 H2O <=> L-erythro-4-Hydroxyglutamate + NADPH + H+ (R04445, EC 1.2.1.88). Catalysed by 1-pyrroline-5-carboxylate dehydrogenase: ALDH4A1.
  D-Proline => 1-Pyrroline-2-carboxylate. D-Proline + Oxygen <=> 1-Pyrroline-2-carboxylate + Hydrogen peroxide (R02894, EC 1.4.3.3). Catalysed by D-amino-acid oxidase: DAO (102564813).
  Peptide => L-Proline. Peptide + H2O <=> L-Proline + Peptide (R00135, EC 3.4.11.5). Catalysed by cytosol aminopeptidase: LAP3 (102561016).
  trans-3-Hydroxy-L-proline => 1-Pyrroline-2-carboxylate. trans-3-Hydroxy-L-proline <=> 1-Pyrroline-2-carboxylate + H2O (R04374, EC 4.2.1.77). Catalysed by trans-L-3-hydroxyproline dehydratase: L3HYPDH (102565530).

The pathway described above: Arginine and proline metabolism - Alligator mississippiensis (American alligator)
KEGG pathway amj00330
Class: Metabolism > Amino acid metabolism

Modules complete in this genome
  Polyamine biosynthesis, arginine => ornithine => putrescine (M00134)
  Creatine pathway (M00047)
  Proline degradation, proline => glutamate (M00970)
  Proline metabolism (M00972)
